Protein translocation
Cucumis sativus, MapMan bin assignment (MapMan store resource 536)

Identifier: 23
Child terms with annotated genes: Protein translocation > chloroplast (51); Protein translocation > mitochondrion (35); Protein translocation > endoplasmic reticulum (27); Protein translocation > peroxisome (13); Protein translocation > nucleus (62); Protein translocation > plasmodesmata intercellular trafficking (3)

Protein translocation > chloroplast (51):
csav3_1g002350, csav3_1g004380, csav3_1g029020, csav3_1g029510, csav3_1g034030, csav3_1g034510, csav3_1g036690, csav3_1g039570, csav3_2g003230, csav3_2g025100, csav3_3g000780, csav3_3g005280, csav3_3g009150, csav3_3g013300, csav3_3g017320, csav3_3g032720, csav3_3g032730, csav3_3g033460, csav3_3g046340, csav3_3g046700, csav3_4g000680, csav3_4g005940, csav3_4g006230, csav3_4g034280, csav3_4g036370,
csav3_5g001200, csav3_5g001210, csav3_5g020190, csav3_5g029690, csav3_5g034760, csav3_5g036130, csav3_5g038890, csav3_6g003080, csav3_6g009010, csav3_6g009840, csav3_6g013510, csav3_6g014720, csav3_6g037090, csav3_6g040720, csav3_6g041690, csav3_7g000870, csav3_7g001160, csav3_7g001450, csav3_7g002290, csav3_7g004010, csav3_7g010200, csav3_7g028870, csav3_ung209000, yp_247643.1, yp_247658.1,
yp_247661.1

Protein translocation > mitochondrion (35):
- csav3_1g017160
- csav3_7g034660
- csav3_1g039810
- csav3_1g006040
- csav3_1g035840
- csav3_5g001470
- csav3_1g036620
- csav3_ung208000
- csav3_2g001910
- csav3_2g025460
- csav3_6g004490
- csav3_6g036670
- csav3_ung004050
- csav3_1g045620
- csav3_3g039010
- csav3_3g011700
- csav3_7g018300
- csav3_4g014660
- csav3_1g000290
- csav3_3g027010
- csav3_1g031790
- csav3_2g014370
- csav3_1g039570
- csav3_5g036450
- yp_004849338.1
- csav3_2g035410
- csav3_5g004690
- csav3_4g003790
- csav3_4g006570
- csav3_5g028820
- csav3_3g034900
- csav3_4g024310
- csav3_7g006560
- csav3_2g012420
- csav3_1g002620

Protein translocation > endoplasmic reticulum (27):
csav3_3g025090, csav3_4g032990, csav3_6g007970, csav3_1g000530, csav3_2g007560, csav3_4g028230, csav3_5g030580, csav3_4g008230, csav3_4g001950, csav3_1g042790, csav3_1g009720, csav3_4g023240, csav3_3g039230, csav3_6g005900, csav3_3g015480, csav3_4g025830, csav3_2g031120, csav3_2g013670, csav3_6g009040, csav3_1g036760, csav3_3g000280, csav3_3g017580, csav3_3g007400, csav3_3g026970, csav3_1g043340,
csav3_5g031410, csav3_6g021770

Protein translocation > peroxisome (13):
- csav3_1g001520
- csav3_1g046740
- csav3_2g009880
- csav3_2g031000
- csav3_2g035190
- csav3_3g003580
- csav3_3g021160
- csav3_3g023830
- csav3_4g002560
- csav3_4g036010
- csav3_6g050930
- csav3_7g003770
- csav3_7g028910

Protein translocation > nucleus (62):
csav3_1g001930, csav3_1g011010, csav3_1g029680, csav3_1g029700, csav3_1g029790, csav3_1g036350, csav3_1g036360, csav3_1g044360, csav3_1g045290, csav3_2g002830, csav3_2g004460, csav3_2g006860, csav3_2g007200, csav3_2g007740, csav3_2g011850, csav3_2g013910, csav3_2g015750, csav3_2g016250, csav3_2g030840, csav3_2g031840, csav3_2g036160, csav3_3g007970, csav3_3g013520, csav3_3g019110, csav3_3g020140,
csav3_3g021150, csav3_3g039830, csav3_3g040740, csav3_3g042810, csav3_4g003040, csav3_4g006470, csav3_4g009280, csav3_4g009380, csav3_4g012200, csav3_4g017480, csav3_4g023330, csav3_5g000380, csav3_5g000400, csav3_5g004460, csav3_5g010080, csav3_5g015740, csav3_5g029430, csav3_5g030360, csav3_5g033760, csav3_5g035150, csav3_5g039870, csav3_6g000130, csav3_6g004440, csav3_6g009050, csav3_6g022590,
csav3_6g035760, csav3_6g038690, csav3_6g042900, csav3_6g045960, csav3_6g052120, csav3_7g002600, csav3_7g023140, csav3_7g027560, csav3_7g033090, csav3_7g034250, csav3_7g034420, csav3_7g035410

Protein translocation > plasmodesmata intercellular trafficking (3):
csav3_1g006260, csav3_1g013180, csav3_2g035990
